(S)-allantoin degradation in Hermetia illucens

Class: Nitrogen metabolism. Proteins placed by automatic annotation (unreviewed entries).

Other members. Genes: HERILL_LOCUS13203 (A0A7R8YZ20)
